DUMP biosynthesis in Paraburkholderia tuberum

Class: Pyrimidine metabolism. Proteins placed by automatic annotation (unreviewed entries).

Sub-pathway: dUMP from dCTP (dUTP route)
Step 1 of 2: dCTP deaminase (EC 3.5.4.13). Genes: dcd (SAMN05445850_2352, A0A1H1FC86)
  dCTP + H2O + H(+) = dUTP + NH4(+) [RHEA:22680]
Step 2 of 2: dUTP diphosphatase (EC 3.6.1.23). Genes: dut (SAMN05445850_0810, A0A1H1BCW5)
  dUTP + H2O = dUMP + diphosphate + H(+) [RHEA:10248]
